EMBL GEMs Arcanobacterium phocae DSM 10002: Transport, extracellular
Organism: Arcanobacterium phocae DSM 10002
37 reactions and 20 genes.
The model file names no subsystems; reactions are grouped by the subsystem or pathway that their identifiers have in BiGG, VMH, KEGG or MetaCyc, so a group may be only a fragment of its pathway.

reaction | equation | compartment | EC | gene rule | PMID
ABUTt2r: 4 aminobutyrate reversible transport in via proton symport | 4-Aminobutanoate [extracellular space] + H+ [extracellular space] <=> 4-Aminobutanoate [cytosol] + H+ [cytosol] | several | - | WP_091282467.1 | -
ACALDt: Acetaldehyde reversible transport | Acetaldehyde [extracellular space] <=> Acetaldehyde [cytosol] | several | - | none (spontaneous) | -
ACMANApts: N-acetyl-D-mannosamine transport via PTS | Phosphoenolpyruvate [cytosol] + N-Acetyl-D-mannosamine [extracellular space] => N-Acetyl-D-mannosamine 6-phosphate [cytosol] + Pyruvate [cytosol] | several | - | - | -
ALAt2r: L alanine reversible transport via proton symport | L-Alanine [extracellular space] + H+ [extracellular space] <=> L-Alanine [cytosol] + H+ [cytosol] | several | - | BLT51_RS01060 or BLT51_RS03230 | -
BZt: Benzoate transport (diffusion) | Benzoate [extracellular space] <=> Benzoate [cytosol] | several | - | none (spontaneous) | -
CHLt2: Choline transport via proton symport | Choline [extracellular space] + H+ [extracellular space] <=> Choline [cytosol] + H+ [cytosol] | several | - | WP_091282725.1 | -
CO2t: CO2 transporter via diffusion | CO2 [extracellular space] <=> CO2 [cytosol] | several | - | none (spontaneous) | -
CYTDt4: Cytidine transport in via sodium symport | Cytidine [extracellular space] + Sodium [extracellular space] => Cytidine [cytosol] + Sodium [cytosol] | several | - | - | -
DAPabc: M-diaminopimelic acid ABC transport | ATP [cytosol] + H2O [cytosol] + Meso-2,6-Diaminoheptanedioate [extracellular space] => Meso-2,6-Diaminoheptanedioate [cytosol] + ADP [cytosol] + H+ [cytosol] + Phosphate [cytosol] | several | - | - | -
D_LACt2: D lactate transport via proton symport | H+ [extracellular space] + D-Lactate [extracellular space] <=> H+ [cytosol] + D-Lactate [cytosol] | several | - | BLT51_RS02175 | -
ETHAt: Ethanolamine transport via diffusion  extracellular | Ethanolamine [extracellular space] <=> Ethanolamine [cytosol] | several | - | - | -
GLYALDt: Glyceraldehyde facilitated diffusion | D-Glyceraldehyde [extracellular space] <=> D-Glyceraldehyde [cytosol] | several | - | BLT51_RS00855 | -
GLYCLTt2r: Glycolate transport via proton symport, reversible | Glycolate [extracellular space] + H+ [extracellular space] <=> Glycolate [cytosol] + H+ [cytosol] | several | - | BLT51_RS02175 | -
GLYCt: Glycerol transport via channel | Glycerol [cytosol] <=> Glycerol [extracellular space] | several | - | BLT51_RS00855 | -
GLYt2r: Glycine reversible transport via proton symport | Glycine [extracellular space] + H+ [extracellular space] <=> Glycine [cytosol] + H+ [cytosol] | several | - | WP_091282467.1 | -
GUAt2r: Guanine reversible transport via proton symport | Guanine [extracellular space] + H+ [extracellular space] => Guanine [cytosol] + H+ [cytosol] | several | - | BLT51_RS03340 | -
H2Ot: H2O transport via diffusion | H2O [extracellular space] <=> H2O [cytosol] | several | - | none (spontaneous) | -
H2St | Hydrogen sulfide [extracellular space] <=> Hydrogen sulfide [cytosol] | several | - | none (spontaneous) | -
HXANt2r: Hypoxanthine reversible transport via proton symport | H+ [extracellular space] + Hypoxanthine [extracellular space] => H+ [cytosol] + Hypoxanthine [cytosol] | several | - | BLT51_RS03340 | -
Kt2r: Potassium reversible transport  via proton symport | H+ [extracellular space] + Potassium [extracellular space] => H+ [cytosol] + Potassium [cytosol] | several | - | BLT51_RS00800 or (BLT51_RS00795 and BLT51_RS00800) or (BLT51_RS00795 and BLT51_RS03235) | -
LCTSt: Lactose transport via proton symport | H+ [extracellular space] + Lactose [extracellular space] <=> H+ [cytosol] + Lactose [cytosol] | several | - | - | -
L_LACt2r: L lactate reversible transport via proton symport | H+ [extracellular space] + L-Lactate [extracellular space] <=> H+ [cytosol] + L-Lactate [cytosol] | several | - | BLT51_RS02175 | -
LYSt5r: LYStiDF | L-Lysine [extracellular space] <=> L-Lysine [cytosol] | several | - | - | -
MAN6Pt6_2: Mannose-6-phosphate transport via phosphate antiport | 2 Phosphate [cytosol] + D-Mannose 6-phosphate [extracellular space] => D-Mannose 6-phosphate [cytosol] + 2 Phosphate [extracellular space] | several | - | uhpT | -
MELIBt2: Melibiose transport in via symport | H+ [extracellular space] + Melibiose [extracellular space] => H+ [cytosol] + Melibiose [cytosol] | several | - | - | -
NAt3_1: Sodium proton antiporter  HNA is 11 | Sodium [cytosol] + H+ [extracellular space] => H+ [cytosol] + Sodium [extracellular space] | several | - | BLT51_RS06015 or BLT51_RS08645 or nhaA | -
NAt3_15: Sodium proton antiporter (H:NA is 1.5) | 2 Sodium [cytosol] + 3 H+ [extracellular space] => 3 H+ [cytosol] + 2 Sodium [extracellular space] | several | - | BLT51_RS01000 | -
NH4t: Ammonia reversible transport | Ammonium [extracellular space] <=> Ammonium [cytosol] | several | - | none (spontaneous) | -
NMNt7: NMN transport via NMN glycohydrolase | H2O [cytosol] + NMN [extracellular space] => H+ [cytosol] + Nicotinamide [cytosol] + Alpha-D-Ribose 5-phosphate [cytosol] | several | 3.2.2.14 | - | -
O2t: O2 transport  diffusion | O2 [extracellular space] <=> O2 [cytosol] | several | - | none (spontaneous) | -
PIt2r: Phosphate reversible transport via symport | H+ [extracellular space] + Phosphate [extracellular space] <=> H+ [cytosol] + Phosphate [cytosol] | several | - | BLT51_RS01070 or BLT51_RS02655 | -
PROt2r: L proline reversible transport via proton symport | H+ [extracellular space] + L-Proline [extracellular space] <=> H+ [cytosol] + L-Proline [cytosol] | several | - | putP or WP_091282467.1 | -
PROt4: Na+/Proline-L symporter | Sodium [extracellular space] + L-Proline [extracellular space] => Sodium [cytosol] + L-Proline [cytosol] | several | - | putP | -
SPMDt3: Spermidine transport out via proton antiport | Spermidine [cytosol] + H+ [extracellular space] => H+ [cytosol] + Spermidine [extracellular space] | several | - | WP_091279004.1 | -
SUCCt2r: Succinate transport via proton symport | H+ [extracellular space] + Succinate [extracellular space] <=> H+ [cytosol] + Succinate [cytosol] | several | - | BLT51_RS08770 | -
THMt2: Thiamine transport in via proton symport | H+ [extracellular space] + Thiamin [extracellular space] => H+ [cytosol] + Thiamin [cytosol] | several | - | - | -
UREAt: Urea transport via facilitate diffusion | Urea [extracellular space] <=> Urea [cytosol] | several | - | BLT51_RS00855 | -

Genes: WP_091282467.1, BLT51_RS01060, BLT51_RS03230, WP_091282725.1, BLT51_RS02175, BLT51_RS00855, BLT51_RS03340, BLT51_RS00800, BLT51_RS00795, BLT51_RS03235, uhpT, BLT51_RS06015, BLT51_RS08645, nhaA, BLT51_RS01000, BLT51_RS01070, BLT51_RS02655, putP, WP_091279004.1, BLT51_RS08770